Exopolysaccharide biosynthesis - Brevibacillus humidisoli
KEGG pathway bhui00543
Organism: Brevibacillus humidisoli (Prokaryotes > Bacteria > Bacilli > Brevibacillus)
Genes are placed on KEGG's reference pathway by orthology. The organism may not use every step.
Class: Metabolism > Glycan biosynthesis and metabolism

[Genes]
LOK74_19165: undecaprenyl/decaprenyl-phosphate alpha-N-acetylglucosaminyl 1-phosphate transferase [K02851; EC 2.7.8.33, 2.7.8.35]
cysE (LOK74_21900): serine O-acetyltransferase [K00640; EC 2.3.1.30]
